superpathway of L-serine and glycine biosynthesis I

Organism: Shewanella oneidensis MR-1
Source: SONE211586Cyc 22.5 (computationally predicted pathway/genome database)

Reactions in order:
[L-serine biosynthesis]
1. 3-phospho-D-glycerate + NAD+ => H+ + 3-phospho-hydroxypyruvate + NADH (EC 1.1.1.95; PGLYCDEHYDROG-RXN)
   enzyme: D-3-phosphoglycerate dehydrogenase SerA, encoded by serA (SO_0862); located in cytosol
2. L-glutamate + 3-phospho-hydroxypyruvate => 3-phospho-L-serine + 2-oxoglutarate (EC 2.6.1.52; PSERTRANSAM-RXN)
   enzyme: bifunctional 3-phosphoserine aminotransferase/phosphohydroxythreonine SerC, encoded by serC (SO_2410); located in cytosol
3. 3-phospho-L-serine + H2O => L-serine + phosphate (EC 3.1.3.3; RXN0-5114)
   enzyme: phosphoserine phosphatase SerB, encoded by serB (SO_1223); located in cytosol
[glycine biosynthesis I]
4. L-serine + a tetrahydrofolate <=> glycine + a 5,10-methylenetetrahydrofolate + H2O (EC 2.1.2.1; GLYOHMETRANS-RXN)
   enzyme: serine hydroxymethyltransferase GlyA, encoded by glyA (SO_3471); located in cytosol

Genes (4): serA, serC, serB, glyA

Identifier: SER-GLYSYN-PWY
Pathway class: Amino Acid Biosynthesis
Sub-pathways: L-serine biosynthesis; glycine biosynthesis I
Evidence: computational
